# Photosynthesis > photophosphorylation > chlororespiration > NADH dehydrogenase-like (NDH) complex > subcomplex B > component PnsB3/NDF4

Organism: Zostera marina
Source: MapMan bin assignment (PLAZA 5.0)

Genes assigned to this bin (1):
- Zosma05g02320

Identifier: 1.1.8.1.3.3
Parent bin: Photosynthesis > photophosphorylation > chlororespiration > NADH dehydrogenase-like (NDH) complex > subcomplex B
